4-aminobutanoate degradation in Artemisia annua

Class: Amino-acid degradation. Proteins placed by automatic annotation (unreviewed entries).

Member: succinate-semialdehyde dehydrogenase (NAD(+)) (EC 1.2.1.24); succinate-semialdehyde dehydrogenase [NAD(P)(+)] (EC 1.2.1.16). Genes: CTI12_AA401910 (A0A2U1MA81), CTI12_AA208500 (A0A2U1P096)
  succinate semialdehyde + NAD(+) + H2O = succinate + NADH + 2 H(+) [RHEA:13217]
